A KEGG organism pathway
Organism: Mumia sp. ZJ1417 (Prokaryotes > Bacteria > Actinomycetota > Mumia)
Derived from the reference map by orthology, which does not show that the pathway is active here.

Reaction sequence 1
(1) L-Aspartate => 4-Phospho-L-aspartate. ATP + L-Aspartate <=> ADP + 4-Phospho-L-aspartate (R00480, EC 2.7.2.4). Catalysed by aspartate kinase: H4N58_01430.
(2) 4-Phospho-L-aspartate => L-Aspartate 4-semialdehyde. L-Aspartate 4-semialdehyde + Orthophosphate + NADP+ <=> 4-Phospho-L-aspartate + NADPH + H+ (R02291, EC 1.2.1.11). Catalysed by aspartate-semialdehyde dehydrogenase: H4N58_01435.
(3) L-Aspartate 4-semialdehyde => (2S,4S)-4-Hydroxy-2,3,4,5-tetrahydrodipicolinate. L-Aspartate 4-semialdehyde + Pyruvate <=> (2S,4S)-4-Hydroxy-2,3,4,5-tetrahydrodipicolinate + H2O (R10147, EC 4.3.3.7). Catalysed by 4-hydroxy-tetrahydrodipicolinate synthase: dapA (H4N58_12240).
(4) (2S,4S)-4-Hydroxy-2,3,4,5-tetrahydrodipicolinate => 2,3,4,5-Tetrahydrodipicolinate. 2,3,4,5-Tetrahydrodipicolinate + NAD+ + H2O <=> (2S,4S)-4-Hydroxy-2,3,4,5-tetrahydrodipicolinate + NADH + H+ (R04198, EC 1.17.1.8). Catalysed by 4-hydroxy-tetrahydrodipicolinate reductase: H4N58_12275. Alternatively: 2,3,4,5-Tetrahydrodipicolinate + NADP+ + H2O <=> (2S,4S)-4-Hydroxy-2,3,4,5-tetrahydrodipicolinate + NADPH + H+ (R04199, EC 1.17.1.8). Catalysed by 4-hydroxy-tetrahydrodipicolinate reductase: H4N58_12275.
(5) 2,3,4,5-Tetrahydrodipicolinate => N-Succinyl-2-L-amino-6-oxoheptanedioate. Succinyl-CoA + 2,3,4,5-Tetrahydrodipicolinate + H2O <=> CoA + N-Succinyl-2-L-amino-6-oxoheptanedioate (R04365, EC 2.3.1.117). Catalysed by 2,3,4,5-tetrahydropyridine-2,6-dicarboxylate N-succinyltransferase: dapD (H4N58_04855).
(6) N-Succinyl-2-L-amino-6-oxoheptanedioate <=> N-Succinyl-LL-2,6-diaminoheptanedioate. N-Succinyl-LL-2,6-diaminoheptanedioate + 2-Oxoglutarate <=> N-Succinyl-2-L-amino-6-oxoheptanedioate + L-Glutamate (R04475, EC 2.6.1.17). Catalysed by acetylornithine/N-succinyldiaminopimelate aminotransferase: H4N58_09290; N-succinyldiaminopimelate aminotransferase: H4N58_18220.
(7) N-Succinyl-LL-2,6-diaminoheptanedioate => LL-2,6-Diaminoheptanedioate. N-Succinyl-LL-2,6-diaminoheptanedioate + H2O <=> Succinate + LL-2,6-Diaminoheptanedioate (R02734, EC 3.5.1.18). Catalysed by succinyl-diaminopimelate desuccinylase: H4N58_04865.
(8) LL-2,6-Diaminoheptanedioate <=> meso-2,6-Diaminoheptanedioate (R02735, EC 5.1.1.7). Catalysed by diaminopimelate epimerase: H4N58_12000.
(9) meso-2,6-Diaminoheptanedioate => L-Lysine. meso-2,6-Diaminoheptanedioate <=> L-Lysine + CO2 (R00451, EC 4.1.1.20). Catalysed by diaminopimelate decarboxylase: lysA (H4N58_05855).

Further reactions
* meso-2,6-Diaminoheptanedioate => UDP-N-acetylmuramoyl-L-alanyl-gamma-D-glutamyl-meso-2,6-diaminopimelate. ATP + UDP-N-acetylmuramoyl-L-alanyl-D-glutamate + meso-2,6-Diaminoheptanedioate <=> ADP + Orthophosphate + UDP-N-acetylmuramoyl-L-alanyl-gamma-D-glutamyl-meso-2,6-diaminopimelate (R02788, EC 6.3.2.13). Catalysed by UDP-N-acetylmuramoyl-L-alanyl-D-glutamate--2,6-diaminopimelate ligase: H4N58_07845.
* UDP-N-acetylmuramoyl-L-alanyl-gamma-D-glutamyl-meso-2,6-diaminopimelate => UDP-N-acetylmuramoyl-L-alanyl-D-glutamyl-6-carboxy-L-lysyl-D-alanyl-D-alanine. ATP + UDP-N-acetylmuramoyl-L-alanyl-gamma-D-glutamyl-meso-2,6-diaminopimelate + D-Alanyl-D-alanine <=> ADP + Orthophosphate + UDP-N-acetylmuramoyl-L-alanyl-D-glutamyl-6-carboxy-L-lysyl-D-alanyl-D-alanine (R04617, EC 6.3.2.10). Catalysed by UDP-N-acetylmuramoyl-tripeptide--D-alanyl-D-alanine ligase: murF (H4N58_07850).
* L-Homoserine <=> L-Aspartate 4-semialdehyde. L-Homoserine + NAD+ <=> L-Aspartate 4-semialdehyde + NADH + H+ (R01773, EC 1.1.1.3). Catalysed by homoserine dehydrogenase: H4N58_05860.
* L-Homoserine <=> L-Aspartate 4-semialdehyde. L-Homoserine + NADP+ <=> L-Aspartate 4-semialdehyde + NADPH + H+ (R01775, EC 1.1.1.3). Catalysed by homoserine dehydrogenase: H4N58_05860.

Name of this pathway: Lysine biosynthesis - Mumia sp. ZJ1417
KEGG pathway muz00300
Class: Metabolism > Amino acid metabolism

Modules complete in this genome
* Lysine biosynthesis, succinyl-DAP pathway, aspartate => lysine (M00016)
